Clusters of the STRING functional association network
Organism: Oryzias latipes
Each line gives the genes, then the name.

H2MFT0_ORYLA, LOC101168779, LOC101174797, LOC105354297, ccdc69 -> Mixed, incl. MyoD family inhibitor, and ZHX, C2H2 finger domain
LOC101157257, H2M2N2_ORYLA, LOC101157495, LOC101157738, LOC105356773, ENSORLP00000035903, LOC101169209, LOC101159280, il1rap, ENSORLP00000044435 -> interleukin-1 receptor activity, and Interleukin-1 family
LOC101157495, LOC101157738, LOC105356773, LOC101169209, il1rap -> interleukin-1 receptor activity
pole3, pold3, rfc3, dscc1, LOC101157486, POLE, chtf18, prim2, LOC101166554, pold1, prim1, pold2, pole2, pole4, rfc2, rfc4, pold4, pola2, ENSORLP00000033513, rfc5, pcna, LOC101172133, chtf8, rfc1, pola1 -> Polymerase switching, and Epsilon DNA polymerase complex
pole3, pold3, POLE, prim2, pold1, prim1, pold2, pole2, pole4, pold4, pola2, ENSORLP00000033513, pola1 -> DNA polymerase complex
LOC101168249, LOC105355960, LOC101172006, LOC101173090, LOC101175424, LOC101159778, rai1, LOC101167777, ENSORLP00000037277, ENSORLP00000039876, LOC101162728, LOC101163436, LOC101162913 -> Mostly uncharacterized, incl. Regulation of histone H3-K4 trimethylation, and Neuronal tyrosine-phosphorylated phosphoinositide-3-kinase adapter
LOC101168249, LOC105355960, rai1, ENSORLP00000037277, LOC101162913 -> Mixed, incl. Regulation of histone H3-K4 trimethylation, and Endonuclease domain-containing 1 protein
prim2, prim1, pola2, ENSORLP00000033513, pola1 -> Alpha DNA polymerase:primase complex
ccdc85b, LOC101164561, H2M5V4_ORYLA, LOC101160424, IER5L, MINAR1 -> Mixed, incl. Positive regulation of cellular response to heat, and Major intrinsically disordered Notch2-binding receptor 1-like
H2L7S9_ORYLA, LOC105354108, LOC101163647, LOC101175552, hyls1 -> Mixed, incl. LCCL domain, and A Receptor for Ubiquitination Targets
LOC101156843, LOC101172822, sspo, myrf, LOC101162386, H2M6V7_ORYLA, LOC101171336, LOC101172902, LOC101164044, LOC105355998, LOC101163303, ENSORLP00000025997, ap1ar, znf438, LOC101170357, LOC101158679, nhsl2, ENSORLP00000031031, C11orf96, LOC101174736, fam83h, pcare, lrp10, LOC111948040, LOC101166327, LOC105354868, ccdc141, LOC101168278, Lcorl, LOC110014047, gigyf1, tcf20, LOC101165977, znf831, relt, LOC101162863, LOC101173662, LOC111948921-2, kdf1, LOC101162931 -> Mostly uncharacterized, incl. GAIN domain superfamily, and FAM124 domain
LOC101156843, LOC101172822, sspo, myrf, LOC101162386, H2M6V7_ORYLA, LOC101171336, LOC101172902, LOC101164044, LOC105355998, LOC101163303, ENSORLP00000025997, ENSORLP00000031031, C11orf96, LOC101174736, fam83h, pcare, lrp10, LOC101166327, LOC105354868, ccdc141, LOC101168278, Lcorl, gigyf1, tcf20, LOC101165977, znf831, LOC101162863, LOC101173662, LOC111948921-2, kdf1, LOC101162931 -> Mostly uncharacterized, incl. GAIN domain superfamily, and FAM124 domain
LOC101172822, LOC101162386, LOC101172902, LOC101164044, LOC105355998, LOC101163303, ENSORLP00000025997, ENSORLP00000031031, C11orf96, fam83h, pcare, lrp10, LOC101166327, LOC105354868, Lcorl, tcf20, LOC101165977, znf831, LOC101162863, LOC101173662, LOC111948921-2, kdf1 -> Mostly uncharacterized, incl. Retinal protein, and Protein of unknown function DUF4553
LOC101172822, ENSORLP00000031031, C11orf96, fam83h, pcare, lrp10, LOC101166327, LOC105354868, Lcorl, tcf20, LOC101165977, znf831, LOC101162863, LOC101173662, LOC111948921-2, kdf1 -> Mostly uncharacterized, incl. Retinal protein, and Protein of unknown function DUF4553
LOC101172822, fam83h, pcare, lrp10, LOC101166327, LOC105354868, Lcorl, tcf20, LOC101162863, LOC111948921-2 -> Mixed, incl. Retinal protein, and Protein of unknown function DUF4553
LOC101172822, fam83h, LOC101166327, LOC105354868, tcf20 -> Mixed, incl. Negative regulation of protein kinase activity by regulation of protein phosphorylation, and Dapper
LOC101162386, LOC101172902, LOC101164044, LOC105355998, LOC101163303, ENSORLP00000025997 -> Mixed, incl. Syntaphilin/Syntabulin, and Centrosome-associated C terminus
sspo, myrf, LOC101171336, ccdc141, gigyf1, LOC101162931 -> Mixed, incl. NDT80 DNA-binding domain, and Contains conserved Gly-Tyr-Phe residues
znf438, LOC101158679, LOC111948040, LOC110014047, relt -> Mixed, incl. TNF receptor family, RELT, and CXXC-type zinc finger protein CXXC4/CXXC5
LOC105355711, dnttip1, LOC101169569, LOC101173423, LOC101171326, acsf2, crybg1, LOC101163567, LOC101162320, LOC101171294, LOC101156729, ccdc51, gpatch8, LOC105355612, ENSORLP00000028270, LOC101173450, magi1, ENSORLP00000032532, jcad, LOC101156867, cep68, LOC101164679, LOC105356389, LOC101172694, ASTN2, LOC101160662, ENSORLP00000037368, arhgap23, bahcc1, LOC101168460, ENSORLP00000040420, ENSORLP00000040658, synpo, LOC101157990, ENSORLP00000042991, arhgap21 -> Mixed, incl. The ELM2 (Egl-27 and MTA1 homology 2) domain is a small domain of unknown function. It is found in the MTA1 protein that is part of the NuRD complex PUBMED:10226007. The domain is usually found to the N terminus of a myb-like DNA binding domain SANT ..., and Establishment of Golgi localization
dnttip1, LOC101173423, acsf2, LOC101162320, LOC101156729, ccdc51, LOC105355612, LOC101173450, magi1, ENSORLP00000032532, jcad, LOC105356389, ASTN2, LOC101160662, ENSORLP00000037368, bahcc1, LOC101168460, ENSORLP00000040420, synpo, LOC101157990, arhgap21 -> Mixed, incl. The ELM2 (Egl-27 and MTA1 homology 2) domain is a small domain of unknown function. It is found in the MTA1 protein that is part of the NuRD complex PUBMED:10226007. The domain is usually found to the N terminus of a myb-like DNA binding domain SANT ..., and Establishment of Golgi localization
acsf2, LOC101162320, LOC101173450, magi1, ENSORLP00000032532, jcad, ASTN2, ENSORLP00000037368, LOC101168460, ENSORLP00000040420, synpo, arhgap21 -> Mixed, incl. Establishment of Golgi localization, and Astrotactin
acsf2, magi1, jcad, ASTN2, LOC101168460, synpo, arhgap21 -> Mixed, incl. Astrotactin, and butyrate-CoA ligase activity
LOC101162320, LOC101173450, ENSORLP00000032532, ENSORLP00000037368, ENSORLP00000040420 -> Establishment of Golgi localization, and CCDC85 family
dnttip1, LOC101173423, ccdc51, LOC105355612, LOC105356389, LOC101157990 -> The ELM2 (Egl-27 and MTA1 homology 2) domain is a small domain of unknown function. It is found in the MTA1 protein that is part of the NuRD complex PUBMED:10226007. The domain is usually found to the N terminus of a myb-like DNA binding domain SANT ..., and Mitochondrial ATP-gated potassium channel complex
LOC105355711, LOC101169569, LOC101171326, crybg1, LOC101163567, LOC101171294, gpatch8, ENSORLP00000028270, LOC101156867, cep68, LOC101164679, LOC101172694, arhgap23, ENSORLP00000040658, ENSORLP00000042991 -> Mostly uncharacterized, incl. Sushi domain-containing protein 6, and Protein of unknown function (DUF1151)
LOC105355711, LOC101171326, crybg1, LOC101163567, LOC101171294, LOC101172694, ENSORLP00000042991 -> Mixed, incl. Sushi domain-containing protein 6, and ZIC protein, zinc finger domain
LOC101169569, gpatch8, LOC101156867, cep68, LOC101164679, arhgap23 -> Mixed, incl. Myozenin, and Centriole-centriole cohesion
H2L431_ORYLA, fam117a, H2LCK2_ORYLA, pgap4, LOC101159866, LOC101168885, H2LK26_ORYLA, LOC101166736, LOC101168242, fam122b, wdcp, LOC101157574, H2M5H2_ORYLA, LOC101164896, tshz2, LOC101171453, H2N1W7_ORYLA, LOC101162809, LOC105354523, LOC101172154, LOC101156117, c11h18orf21, LOC101166336, ENSORLP00000030735, zbtb34, ENSORLP00000033256, LOC111948663, LOC101169477, LOC101168461, LOC101159634, LOC101156519, fam13b, gpr158, GPRC5D, LOC101172389, LOC101157330, LOC105354428 -> Mostly uncharacterized, incl. G-protein coupled receptor 158/179, and Protein NDNF
H2LCK2_ORYLA, pgap4, LOC101168885, LOC101166736, LOC101168242, fam122b, wdcp, H2M5H2_ORYLA, LOC101164896, tshz2, LOC101171453, H2N1W7_ORYLA, LOC105354523, LOC101172154, LOC101156117, c11h18orf21, ENSORLP00000030735, zbtb34, ENSORLP00000033256, LOC111948663, LOC101169477, LOC101168461, LOC101159634, LOC101156519, fam13b, gpr158, GPRC5D, LOC101172389, LOC101157330, LOC105354428 -> Mostly uncharacterized, incl. G-protein coupled receptor 158/179, and Protein FAM163A
LOC101168885, LOC101166736, LOC101168242, H2M5H2_ORYLA, LOC101171453, LOC105354523, LOC101172154, LOC101156117, c11h18orf21, ENSORLP00000030735, ENSORLP00000033256, LOC101169477, LOC101168461, fam13b, gpr158, LOC101172389, LOC101157330, LOC105354428 -> Mostly uncharacterized, incl. G-protein coupled receptor 158/179, and Protein FAM163A
LOC101166736, ENSORLP00000030735, fam13b, LOC101172389, LOC101157330, LOC105354428 -> Mixed, incl. Protein FAM163A, and Protein FAM13
LOC101168242, H2M5H2_ORYLA, LOC101171453, LOC101172154, c11h18orf21, gpr158 -> Mixed, incl. G-protein coupled receptor 158/179, and Endocytosis
H2LCK2_ORYLA, pgap4, fam122b, wdcp, LOC101164896, tshz2, H2N1W7_ORYLA, zbtb34, LOC111948663, LOC101159634, LOC101156519, GPRC5D -> Mostly uncharacterized, incl. Zinc finger protein 532-like, and Teashirt family
H2LCK2_ORYLA, LOC101164896, zbtb34, LOC111948663, LOC101159634, LOC101156519, GPRC5D -> Mixed, incl. Zinc finger protein 532-like, and Negative regulation of epidermal growth factor-activated receptor activity
rfc3, dscc1, LOC101157486, chtf18, LOC101166554, rfc2, rfc4, rfc5, pcna, LOC101172133, chtf8, rfc1 -> Ctf18 RFC-like complex, and DNA clamp unloading
fam117a, LOC101159866, H2LK26_ORYLA, LOC101157574, LOC101166336 -> Mixed, incl. Protein NDNF, and Niban-like
rfc3, rfc2, rfc4, rfc5, pcna, rfc1 -> DNA replication factor C complex
H2L6J5_ORYLA, LOC101174437, LOC101163095, LOC101164593, ELAVL2, LOC101167184, LOC101159522, igf2bp3, LOC101161576, celf4, LOC101160192, sfswap, LOC101163271, LOC101169319, c1h19orf53, LOC101156012, LOC101169378, rbm24, LOC101158568, nono, KHDRBS3, LOC101159019, elavl4, LOC101175524, ENSORLP00000026624, IER5L-2, LOC101169980, ENSORLP00000030309, esrp1, ppp1r8, LOC101169128, LOC101161113, LOC101160403, khdrbs2, LOC101157754, fam76b, ENSORLP00000040618, LOC101161569, LOC101164288 -> Mixed, incl. Regulation of alternative mRNA splicing, via spliceosome, and Activation of innate immune response
H2L6J5_ORYLA, LOC101174437, LOC101163095, LOC101164593, ELAVL2, igf2bp3, LOC101161576, celf4, LOC101160192, sfswap, LOC101163271, LOC101156012, rbm24, LOC101158568, KHDRBS3, LOC101159019, elavl4, esrp1, ppp1r8, LOC101160403, khdrbs2, LOC101157754, fam76b, LOC101161569 -> Regulation of alternative mRNA splicing, via spliceosome, and Splicing factor ELAV/Hu
